IGKV4-1: predicted functional interactions
Reactome functional interaction network. Organism: Homo sapiens.

IGKV4-1 has a predicted functional interaction (classifier score) with FCRL2 (0.90), FCRL5 (0.98), IGHJ1 (0.92), IGHV1-18 (1.00), IGHV1-24 (1.00), IGHV1-3 (0.99), IGHV1-45 (0.98), IGHV1-58 (1.00), IGHV1-69D (0.99), IGHV2-26 (1.00), IGHV2-70D (0.94), IGHV3-15 (1.00), IGHV3-20 (1.00), IGHV3-21 (1.00), IGHV3-43 (1.00), IGHV3-49 (1.00), IGHV3-64 (1.00), IGHV3-66 (0.99), IGHV3-72 (1.00), IGHV3-73 (1.00), IGHV3-74 (1.00), IGHV4-28 (1.00), IGHV4-31 (0.99), IGHV4-4 (0.99), IGHV4-61 (1.00), IGHV5-51 (1.00), IGHV6-1 (0.99), IGKJ1 (0.88), IGKV1-13 (0.94), IGKV1-27 (1.00), IGKV1-6 (1.00), IGKV1-8 (0.99), IGKV1-9 (1.00), IGKV1D-13 (0.89), IGKV1D-17 (0.95), IGKV1D-33 (0.98), IGKV1D-39 (0.99), IGKV1D-43 (0.95), IGKV1D-8 (0.99), IGKV2-24 (1.00), IGKV2-28 (0.99), IGKV2D-29 (1.00), IGKV3D-11 (1.00), IGKV3D-15 (0.98), IGKV3D-7 (0.91), IGKV6-21 (0.99), IGKV6D-21 (0.94), IGLJ1 (0.91), IGLV3-10 (1.00), IGLV3-9 (1.00), IGLV9-49 (1.00), LAX1 (0.88), SLAMF6 (0.92), TNFRSF13B (0.89), TNFRSF17 (0.94).